IMP biosynthesis via salvage pathway in Alloscardovia omnicolens F0580

Class: Purine metabolism. Proteins placed by automatic annotation (unreviewed entries).

Sub-pathway: IMP from hypoxanthine
Step 1 of 1: hypoxanthine phosphoribosyltransferase (EC 2.4.2.8). Genes: HMPREF9244_00672 (U1QU95)
  GMP + diphosphate = guanine + 5-phospho-alpha-D-ribose 1-diphosphate [RHEA:25424]
  IMP + diphosphate = hypoxanthine + 5-phospho-alpha-D-ribose 1-diphosphate [RHEA:17973]
